A KEGG organism pathway
Organism: Marivirga harenae (Prokaryotes > Bacteria > Bacteroidota > Marivirga)
Genes are placed on KEGG's reference pathway by orthology. The organism may not use every step.

## Reactions
epsilon-Caprolactone => 6-Hydroxyhexanoic acid. epsilon-Caprolactone + H2O <=> 6-Hydroxyhexanoic acid (R03751, EC 3.1.1.17). Catalysed by gluconolactonase: Q3Y49_05425.
6-Hydroxyhexanoic acid => Adipate semialdehyde. 6-Hydroxyhexanoic acid + NADP+ <=> Adipate semialdehyde + NADPH + H+ (R05231, EC 1.1.1.2). Catalysed by alcohol dehydrogenase (NADP+): Q3Y49_00175.
5-Carboxy-2-pentenoyl-CoA => (3S)-3-Hydroxyadipyl-CoA. 5-Carboxy-2-pentenoyl-CoA + H2O <=> (3S)-3-Hydroxyadipyl-CoA (R06942, EC 4.2.1.17). Catalysed by enoyl-CoA hydratase: Q3Y49_11780.
Cyclohexane => Cyclohexanol. Cyclohexane + Oxygen + NADH + H+ <=> Cyclohexanol + NAD+ + H2O (R06945, EC 1.14.15.3). Catalysed by alkane 1-monooxygenase: Q3Y49_16340.

Name of this pathway: Caprolactam degradation - Marivirga harenae
KEGG pathway mhaa00930
Class: Metabolism > Xenobiotics biodegradation and metabolism
